Propanoate degradation in Kribbella pratensis

Class: Organic acid metabolism. Proteins placed by automatic annotation (unreviewed entries).

Member: aconitate hydratase (EC 4.2.1.3). Genes: EV653_6089 (A0A4R8BY52), EV653_1328 (A0A4R8CKM8)
  citrate = D-threo-isocitrate [RHEA:10336]
Member: 3-isopropylmalate dehydratase (EC 4.2.1.33). Genes: leuC (EV653_8070, A0A4R8BJM9)
  (2R,3S)-3-isopropylmalate = (2S)-2-isopropylmalate [RHEA:32287]
